L-isoleucine biosynthesis in Neosynechococcus sphagnicola sy1

Class: Amino-acid biosynthesis. Proteins placed by automatic annotation (unreviewed entries).

Sub-pathway: 2-oxobutanoate from L-threonine
Step 1 of 1: threonine ammonia-lyase (EC 4.3.1.19). Genes: ilvA (DO97_05605, A0A098TNF1)
  L-threonine = 2-oxobutanoate + NH4(+) [RHEA:22108]

Sub-pathway: L-isoleucine from 2-oxobutanoate
Step 1 of 4: acetolactate synthase (EC 2.2.1.6). Genes: DO97_02110 (A0A098TMP9)
  2 pyruvate + H(+) = (2S)-2-acetolactate + CO2 [RHEA:25249]
Step 2 of 4: ketol-acid reductoisomerase (NADP(+)) (EC 1.1.1.86); ketol-acid reductoisomerase [NAD(P)(+)] (EC 1.1.1.383). Genes: ilvC (DO97_16820, A0A098TMT0)
  (2R)-2,3-dihydroxy-3-methylbutanoate + NADP(+) = (2S)-2-acetolactate + NADPH + H(+) [RHEA:22068]
  (2R,3R)-2,3-dihydroxy-3-methylpentanoate + NADP(+) = (S)-2-ethyl-2-hydroxy-3-oxobutanoate + NADPH + H(+) [RHEA:13493]
Step 4 of 4: branched-chain-amino-acid transaminase (EC 2.6.1.42). Genes: ilvE (DO97_02445, A0A098TKZ2)
  L-valine + 2-oxoglutarate = 3-methyl-2-oxobutanoate + L-glutamate [RHEA:24813]
  L-leucine + 2-oxoglutarate = 4-methyl-2-oxopentanoate + L-glutamate [RHEA:18321]
  L-isoleucine + 2-oxoglutarate = (S)-3-methyl-2-oxopentanoate + L-glutamate [RHEA:24801]
